Glycolysis in Flintibacter KGMB00164

Genome GCF_008727735.1 (Clostridia); 10 of 18 orthologous groups present.

- Pgi, Glucose-6-phosphate isomerase (COG0166; EC 5.3.1.9): F3I61_RS13650 (WP_151076574.1, 441 aa)
- PfkA, 6-phosphofructokinase, ATP- or PPi-dependent (COG0205; EC 2.7.1.11;EC 2.7.1.90): F3I61_RS02040 (WP_008982103.1, 358 aa), F3I61_RS06900 (WP_151075795.1, 413 aa), F3I61_RS09665 (WP_008981859.1, 336 aa)
- RbsK, 6-phosphofructokinase, ribokinase family (COG0524; EC 2.7.1.11): F3I61_RS00685 (WP_151075128.1, 295 aa), F3I61_RS00875 (WP_151075157.1, 362 aa), F3I61_RS00880 (WP_151075158.1, 341 aa), F3I61_RS01350 (WP_151075229.1, 308 aa), F3I61_RS01360 (WP_151075231.1, 295 aa), F3I61_RS03660 (WP_151075480.1, 319 aa), F3I61_RS04025 (WP_110441188.1, 320 aa), F3I61_RS10965 (WP_151076272.1, 310 aa)
- Fba, Fructose bisphosphate aldolase, class II (COG0191; EC 4.1.2.13): F3I61_RS06905 (WP_110440631.1, 321 aa)
- FbaB, Fructose bisphosphate aldolase, class IA (COG1830; EC 4.1.2.13): F3I61_RS01505 (WP_110441498.1, 293 aa)
- TpiA, Triosephosphate isomerase (COG0149; EC 5.3.1.1): F3I61_RS11255 (WP_020989873.1, 257 aa)
- Pgk, 3-phosphoglycerate kinase (COG0126; EC 2.7.2.3): F3I61_RS11250 (WP_008981533.1, 398 aa)
- GpmI, Phosphoglycerate mutase, BPG-independent (COG0696; EC 5.4.2.12): F3I61_RS11260 (WP_008981531.1, 504 aa)
- Eno, Enolase (COG0148; EC 4.2.1.11): F3I61_RS11265 (WP_008981530.1, 433 aa)
- PykF, Pyruvate kinase (COG0469; EC 2.7.1.40): F3I61_RS02845 (WP_008982823.1, 477 aa), F3I61_RS11615 (WP_151076349.1, 332 aa)
Not found in this genome: Glk (COG0837), Hxk (COG5026), OxdD (COG2140), Pfk2 (COG4809), Fba1 (COG3588), GapA (COG0057), GpmA (COG0588), ApgM (COG3635)
